glysoja_019314 targets
Glycine soja, PlantRegMap

Method: promoter motif matches that lie in conserved elements or pass the FunTFBS conservation filter

Targets with a functional binding site (FunTFBS) (19):
glysoja_021553, glysoja_040112, glysoja_011440, glysoja_008715, glysoja_012177, glysoja_042378, glysoja_016743, glysoja_019477, glysoja_014892, glysoja_046553, glysoja_035074, glysoja_028602, glysoja_024133, glysoja_007622, glysoja_007332, glysoja_005916, glysoja_020724, glysoja_021912, glysoja_019409

Targets with a motif in a conserved element (50):
glysoja_039939, glysoja_038765, glysoja_000205, glysoja_039420, glysoja_013031, glysoja_014889, glysoja_047781, glysoja_014919, glysoja_027315, glysoja_009678, glysoja_015662, glysoja_012949, glysoja_050020, glysoja_028714, glysoja_028104, glysoja_004778, glysoja_039204, glysoja_013630, glysoja_023415, glysoja_022620, glysoja_005937, glysoja_049080, glysoja_020269, glysoja_007050, glysoja_018952,
glysoja_018218, glysoja_042496, glysoja_002676, glysoja_040347, glysoja_040819, glysoja_034085, glysoja_042950, glysoja_022539, glysoja_032427, glysoja_047288, glysoja_017750, glysoja_029960, glysoja_049369, glysoja_001478, glysoja_019342, glysoja_046781, glysoja_042050, glysoja_040851, glysoja_020623, glysoja_027532, glysoja_034902, glysoja_019878, glysoja_036051, glysoja_026654, glysoja_004844
